Organism: Streptomyces davaonensis JCM 4913. Proteins placed by automatic annotation (unreviewed entries).

Sub-pathway: 2,5-dioxopentanoate from D-glucarate
Step 2 of 2: 5-dehydro-4-deoxyglucarate dehydratase (EC 4.2.1.41). Genes: BN159_5754 (K4R9U2), BN159_6606 (K4RCC4)
  5-dehydro-4-deoxy-D-glucarate + H(+) = 2,5-dioxopentanoate + CO2 + H2O [RHEA:24608]

Pathway: D-glucarate degradation (carbohydrate acid metabolism) in Streptomyces davaonensis JCM 4913.
